Taurine biosynthesis in Rhadina sibilatrix

Class: Organosulfur biosynthesis. Proteins placed by automatic annotation (unreviewed entries).

Sub-pathway: hypotaurine from L-cysteine
Step 1 of 2: cysteine dioxygenase (EC 1.13.11.20). Genes: Cdo1 (RHASIB_R12723, A0A7L2MG98)
  L-cysteine + O2 = 3-sulfino-L-alanine + H(+) [RHEA:20441]
